One subsystem of phaeogem Chrysoparadoxa australica, a genome-scale metabolic model of Chrysoparadoxa australica: 3 reactions and 34 genes.

1. (R)-3-Hydroxybutanoate:NAD+ oxidoreductase
   NAD+ + (R)-3-hydroxybutanoate <-> acetoacetate + NADH + H+  (cytosol)
   Genes: (C_australica_Contig_5911_1_1) or (C_australica_Contig_2767_1_1) or (C_australica_Contig_9038_1_1) or (C_australica_Contig_2380_3_1) or (C_australica_Contig_543_7_3)

2. Succinyl-CoA:3-oxo-acid CoA-transferase
   succinyl-CoA + acetoacetate <-> succinate + acetoacetyl-CoA  (cytosol)
   Genes: C_australica_Contig_4341_1_1

3. Acetyl-CoA:acetyl-CoA C-acetyltransferase
   2 acetyl-CoA <-> acetoacetyl-CoA + CoA  (cytosol)
   Genes: (C_australica_Contig_215_13_1) or (C_australica_Contig_6706_1_1 and C_australica_Contig_3099_2_1) or (C_australica_Contig_390_4_5) or (C_australica_Contig_88_1_8) or (C_australica_Contig_6524_1_1) or (C_australica_Contig_2053_3_1 and C_australica_Contig_1035_2_1 and C_australica_Contig_9792_2_1 and C_australica_Contig_17513_1_1 and C_australica_Contig_8761_1_1) or (C_australica_Contig_6706_1_1) or (C_australica_Contig_2053_3_1 and C_australica_Contig_1035_2_1 and C_australica_Contig_9792_2_1 and C_australica_Contig_17513_1_1 and C_australica_Contig_8761_1_1 and C_australica_Contig_383_8_1) or (C_australica_Contig_9792_2_1) or (C_australica_Contig_2937_1_1) or (C_australica_Contig_395_11_1) or (C_australica_Contig_4320_1_1) or (C_australica_Contig_10861_1_1) or (C_australica_Contig_643_1_2) or (C_australica_Contig_9057_1_1) or (C_australica_Contig_390_1_2) or (C_australica_Contig_88_1_8 and C_australica_Contig_9499_1_1) or (C_australica_Contig_15505_2_1 and C_australica_Contig_395_11_1) or (C_australica_Contig_2296_2_1) or (C_australica_Contig_9792_1_1) or (C_australica_Contig_2802_2_1) or (C_australica_Contig_1035_1_1) or (C_australica_Contig_8201_1_1) or (C_australica_Contig_2177_2_1) or (C_australica_Contig_4090_1_1)

Subsystem: ketolysis